L-methionine biosynthesis via de novo pathway in Pedobacter kyonggii

Class: Amino-acid biosynthesis. Proteins placed by automatic annotation (unreviewed entries).

Sub-pathway: L-homocysteine from O-succinyl-L-homoserine
Step 1 of 1. Genes: metZ (EYS08_19975, A0A4Q9H8J9)
  O-succinyl-L-homoserine + hydrogen sulfide = L-homocysteine + succinate [RHEA:27826]

Sub-pathway: L-homoserine from L-aspartate
Step 1 of 3: aspartate kinase (EC 2.7.2.4). Genes: EYS08_18445 (A0A4Q9H9B3), EYS08_14775 (A0A4Q9HBI0)
  L-aspartate + ATP = 4-phospho-L-aspartate + ADP [RHEA:23776]
Step 1 of 3: aspartate kinase (EC 2.7.2.4); homoserine dehydrogenase (EC 1.1.1.3). Genes: thrA (EYS08_01495, A0A4Q9HII7)
  L-aspartate + ATP = 4-phospho-L-aspartate + ADP [RHEA:23776]
  L-homoserine + NAD(+) = L-aspartate 4-semialdehyde + NADH + H(+) [RHEA:15757]
  L-homoserine + NADP(+) = L-aspartate 4-semialdehyde + NADPH + H(+) [RHEA:15761]
Step 2 of 3: aspartate-semialdehyde dehydrogenase (EC 1.2.1.11). Genes: asd (EYS08_10520, A0A4Q9HE20)
  L-aspartate 4-semialdehyde + phosphate + NADP(+) = 4-phospho-L-aspartate + NADPH + H(+) [RHEA:24284]
Step 3 of 3: homoserine dehydrogenase (EC 1.1.1.3). Genes: EYS08_09665 (A0A4Q9HDH5)
  L-homoserine + NADP(+) = L-aspartate 4-semialdehyde + NADPH + H(+) [RHEA:15761]

Sub-pathway: L-methionine from L-homocysteine (MetE route)
Step 1 of 1: 5-methyltetrahydropteroyltriglutamate--homocysteine S-methyltransferase (EC 2.1.1.14). Genes: metE (EYS08_20515, A0A4Q9H892)
  5-methyltetrahydropteroyltri-L-glutamate + L-homocysteine = tetrahydropteroyltri-L-glutamate + L-methionine [RHEA:21196]

Sub-pathway: L-methionine from L-homocysteine (MetH route)
Step 1 of 1: methionine synthase (EC 2.1.1.13). Genes: metH (EYS08_01535, A0A4Q9HHT4)
  (6S)-5-methyl-5,6,7,8-tetrahydrofolate + L-homocysteine = (6S)-5,6,7,8-tetrahydrofolate + L-methionine [RHEA:11172]

Sub-pathway: O-acetyl-L-homoserine from L-homoserine
Step 1 of 1: homoserine O-acetyltransferase (EC 2.3.1.31). Genes: metX (EYS08_09670, A0A4Q9HDE5)
  L-homoserine + acetyl-CoA = O-acetyl-L-homoserine + CoA [RHEA:13701]
